Organism: Zea mays
Source: MapMan bin assignment (MapMan store resource 537)

Bifunctional 6-phosphofructo-2-kinase and fructose-2,6-bisphosphatase (2):
- LOC541911 (fructose-6-phosphate-2-kinase/fructose-2,6-bisphosphatase)
- LOC103634503 (6-phosphofructo-2-kinase/fructose-2,6-bisphosphatase)

MapMan bin: Carbohydrate metabolism > sucrose metabolism > regulation of sucrose/starch partitioning
Identifier: 3.1.5
Parent bin: Carbohydrate metabolism > sucrose metabolism
Child terms with annotated genes: Carbohydrate metabolism > sucrose metabolism > regulation of sucrose/starch partitioning > bifunctional 6-phosphofructo-2-kinase and fructose-2,6-bisphosphatase (2)
